L-tryptophan biosynthesis in Kitasatospora viridis

Class: Amino-acid biosynthesis. Proteins placed by automatic annotation (unreviewed entries).

Sub-pathway: L-tryptophan from chorismate
Step 1 of 5: anthranilate synthase (EC 4.1.3.27). Genes: trpE (FHX73_114400, A0A561UMC5)
  chorismate + L-glutamine = anthranilate + pyruvate + L-glutamate + H(+) [RHEA:21732]
Step 2 of 5: anthranilate phosphoribosyltransferase (EC 2.4.2.18). Genes: trpD (FHX73_11786, A0A561UCB9), trpD (FHX73_114283, A0A561UM01)
  N-(5-phospho-beta-D-ribosyl)anthranilate + diphosphate = 5-phospho-alpha-D-ribose 1-diphosphate + anthranilate [RHEA:11768]
Step 3 of 5: phosphoribosylanthranilate isomerase (EC 5.3.1.24). Genes: trpF (FHX73_11641, A0A561UBX5), trpF (FHX73_11781, A0A561UCB7)
  N-(5-phospho-beta-D-ribosyl)anthranilate = 1-(2-carboxyphenylamino)-1-deoxy-D-ribulose 5-phosphate [RHEA:21540]
Step 3 of 5: phosphoribosylanthranilate isomerase (EC 5.3.1.24); 1-(5-phosphoribosyl)-5-[(5-phosphoribosylamino)methylideneamino]imidazole-4-carboxamide isomerase (EC 5.3.1.16). Genes: priA (FHX73_114395, A0A561UMB9)
  N-(5-phospho-beta-D-ribosyl)anthranilate = 1-(2-carboxyphenylamino)-1-deoxy-D-ribulose 5-phosphate [RHEA:21540]
  1-(5-phospho-beta-D-ribosyl)-5-[(5-phospho-beta-D-ribosylamino)methylideneamino]imidazole-4-carboxamide = 5-[(5-phospho-1-deoxy-D-ribulos-1-ylimino)methylamino]-1-(5-phospho-beta-D-ribosyl)imidazole-4-carboxamide [RHEA:15469]
Step 4 of 5: indole-3-glycerol-phosphate synthase (EC 4.1.1.48). Genes: trpC (FHX73_11785, A0A561UCC4), trpC (FHX73_114404, A0A561UMC9)
  1-(2-carboxyphenylamino)-1-deoxy-D-ribulose 5-phosphate + H(+) = (1S,2R)-1-C-(indol-3-yl)glycerol 3-phosphate + CO2 + H2O [RHEA:23476]
Step 5 of 5: tryptophan synthase (EC 4.2.1.20). Genes: trpB (FHX73_114405, A0A561UMD1), trpA (FHX73_114406, A0A561UMG4)
  (1S,2R)-1-C-(indol-3-yl)glycerol 3-phosphate + L-serine = D-glyceraldehyde 3-phosphate + L-tryptophan + H2O [RHEA:10532]
